Organism: Geothrix oryzae Red222, genome GCF_030295385.1 (Acidobacteriota); 9 of 10 orthologous groups of one pathway present.

- PyrB, Asparta (COG0540; Hte carbamoyltransferase, catalytic subunit): QUD34_RS11510 (WP_286353849.1, 319 aa)
- AllB, Dihydroorotase (COG0044; EC 3.5.2.3): QUD34_RS09240 (WP_286353408.1, 430 aa), QUD34_RS11950 (WP_286353936.1, 388 aa)
  (S)-dihydroorotate + H2O = N-carbamoyl-L-aspartate + H(+)
- PyrD, Dihydroorotate dehydrogenase (COG0167; EC 1.3.5.2): QUD34_RS01600 (WP_286354839.1, 330 aa), QUD34_RS08725 (WP_286353307.1, 342 aa)
  (S)-dihydroorotate + a quinone = orotate + a quinol
- PyrE, Orotate phosphoribosyltransferase (COG0461; EC 2.4.2.10): QUD34_RS00875 (WP_286354698.1, 213 aa)
  orotidine 5'-phosphate + diphosphate = orotate + 5-phospho-alpha-D-ribose 1-diphosphate
- PyrF, Orotidine-5'-phosphate decarboxylase (COG0284; EC 4.1.1.23): QUD34_RS04630 (WP_286355430.1, 242 aa)
  orotidine 5'-phosphate + H(+) = UMP + CO2
- Adk, Adenylate kinase (COG0563; EC 2.7.4.3): QUD34_RS14060 (WP_286354336.1, 223 aa)
  AMP + ATP = 2 ADP
- PyrH, Uridylate kinase (COG0528; EC 2.7.4.22): QUD34_RS01420 (WP_286354804.1, 234 aa)
  UMP + ATP = UDP + ADP
- Ndk, Nucleoside diphosphate kinase (COG0105; EC 2.7.4.6): QUD34_RS08955 (WP_286353351.1, 139 aa)
  (1) a ribonucleoside 5'-diphosphate + ATP = a ribonucleoside 5'-triphosphate + ADP. (2) a 2'-deoxyribonucleoside 5'-diphosphate + ATP = a 2'-deoxyribonucleoside 5'-triphosphate + ADP
- PyrG, CTP synthase (UTP-ammonia lyase) (COG0504; EC 6.3.4.2): QUD34_RS01970 (WP_286354910.1, 536 aa)
  UTP + L-glutamine + ATP + H2O = CTP + L-glutamate + ADP + phosphate + 2 H(+)
Not found in this genome: PyrC (COG0418)

Pathway or system: Pyrimidine biosynthesis.
